7,8-dihydroneopterin triphosphate biosynthesis in Kitasatospora cineracea

Class: Cofactor biosynthesis. Proteins placed by automatic annotation (unreviewed entries).

Sub-pathway: 7,8-dihydroneopterin triphosphate from GTP
Step 1 of 1: GTP cyclohydrolase I (EC 3.5.4.16). Genes: folE (EDD38_1528, A0A3N4RQA2)
  GTP + H2O = 7,8-dihydroneopterin 3'-triphosphate + formate + H(+) [RHEA:17473]
